D-alanine biosynthesis in Clostridium niameyense

Class: Amino-acid biosynthesis. Proteins placed by automatic annotation (unreviewed entries).

Sub-pathway: D-alanine from L-alanine
Step 1 of 1: alanine racemase (EC 5.1.1.1). Genes: alr (FDF74_01035, A0A6M0R7X1)
  L-alanine = D-alanine [RHEA:20249]
